Benzoate degradation in Psychrobacter glaciei
Subsystem of Psychrobacter_glaciei_S31_bc26_testmultiplegenomes (TheMEMOLab/SalmonMicrobialGenomeAtlas_SMGA), a genome-scale metabolic model of Psychrobacter glaciei. It holds 7 reactions and 12 genes.
The model file names no subsystems; reactions are grouped by the subsystem or pathway that their identifiers have in BiGG, VMH, KEGG or MetaCyc, so a group may be only a fragment of its pathway.

1. S 3 Hydroxybutanoyl CoA NADP plus oxidoreductase, EC 1.1.1.157
   H+ + NADPH + Acetoacetyl-CoA → NADP+ + (S)-3-Hydroxybutanoyl-CoA  (cytosol)
   Genes: Psychrobacter_glaciei_S31_bc26__testmultiplegenomes.RAST.CDS.1348

2. 4 carboxymethylbut 3 en 4 olide enol lactonohydrolase, EC 3.1.1.24
   H2O + 5-Oxo-4,5-dihydrofuran-2-acetate → H+ + 3-Oxoadipate  (cytosol)
   Genes: Psychrobacter_glaciei_S31_bc26__testmultiplegenomes.RAST.CDS.1391 or Psychrobacter_glaciei_S31_bc26__testmultiplegenomes.RAST.CDS.1706

3. Succinyl CoA 3 oxoadipate CoA transferase, EC 2.8.3.6
   5 H+ + Succinyl-CoA + 3-Oxoadipate ⇌ Succinate + 3-Oxoadipyl-CoA  (cytosol)
   Genes: Psychrobacter_glaciei_S31_bc26__testmultiplegenomes.RAST.CDS.805 or Psychrobacter_glaciei_S31_bc26__testmultiplegenomes.RAST.CDS.804 or Psychrobacter_glaciei_S31_bc26__testmultiplegenomes.RAST.CDS.1388 or Psychrobacter_glaciei_S31_bc26__testmultiplegenomes.RAST.CDS.1389

4. R05621, EC 1.14.12.10
   H+ + O2 + NADH + Benzoate → NAD+ + Cis-1,2-Dihydroxycyclohexa-3,5-diene-1-carboxylate  (cytosol)
   Genes: Psychrobacter_glaciei_S31_bc26__testmultiplegenomes.RAST.CDS.1384 or Psychrobacter_glaciei_S31_bc26__testmultiplegenomes.RAST.CDS.1383 or Psychrobacter_glaciei_S31_bc26__testmultiplegenomes.RAST.CDS.1385

5. 1R 6S 1 6 dihydroxycyclohexa 2 4 diene 1 carboxylate NAD plus oxidoreductase decarboxylating, EC 1.3.1.25
   NAD+ + Cis-1,2-Dihydroxycyclohexa-3,5-diene-1-carboxylate → CO2 + NADH + Catechol  (cytosol)
   Genes: Psychrobacter_glaciei_S31_bc26__testmultiplegenomes.RAST.CDS.1386

6. Catechol oxygen 1 2 oxidoreductasedecyclizing, EC 1.13.11.1
   O2 + Catechol → 2 H+ + Cis,cis-Muconate  (cytosol)
   Genes: Psychrobacter_glaciei_S31_bc26__testmultiplegenomes.RAST.CDS.1382

7. R05622, EC 1.14.12.10
   H+ + O2 + NADPH + Benzoate → NADP+ + Cis-1,2-Dihydroxycyclohexa-3,5-diene-1-carboxylate  (cytosol)
   Genes: Psychrobacter_glaciei_S31_bc26__testmultiplegenomes.RAST.CDS.1384 or Psychrobacter_glaciei_S31_bc26__testmultiplegenomes.RAST.CDS.1383

Genes: Psychrobacter_glaciei_S31_bc26__testmultiplegenomes.RAST.CDS.1386, Psychrobacter_glaciei_S31_bc26__testmultiplegenomes.RAST.CDS.1382, Psychrobacter_glaciei_S31_bc26__testmultiplegenomes.RAST.CDS.1348, Psychrobacter_glaciei_S31_bc26__testmultiplegenomes.RAST.CDS.805, Psychrobacter_glaciei_S31_bc26__testmultiplegenomes.RAST.CDS.804, Psychrobacter_glaciei_S31_bc26__testmultiplegenomes.RAST.CDS.1388, Psychrobacter_glaciei_S31_bc26__testmultiplegenomes.RAST.CDS.1389, Psychrobacter_glaciei_S31_bc26__testmultiplegenomes.RAST.CDS.1391, Psychrobacter_glaciei_S31_bc26__testmultiplegenomes.RAST.CDS.1706, Psychrobacter_glaciei_S31_bc26__testmultiplegenomes.RAST.CDS.1384, Psychrobacter_glaciei_S31_bc26__testmultiplegenomes.RAST.CDS.1383, Psychrobacter_glaciei_S31_bc26__testmultiplegenomes.RAST.CDS.1385